A KEGG organism pathway
Organism: Mastomys coucha (southern multimammate mouse) (Eukaryotes > Animals > Mammals > Rodents)
Genes are placed on KEGG's reference pathway by orthology. The organism may not use every step.

## Reaction sequence 1 (genes listed for only part of it)
(1) UDP-glucose <=> UDP-glucuronate. UDP-glucose + H2O + 2 NAD+ <=> UDP-glucuronate + 2 NADH + 2 H+ (R00286, EC 1.1.1.22). Catalysed by UDPglucose 6-dehydrogenase: Ugdh (116071051).
(2) UDP-glucuronate <=> beta-D-Glucuronoside. UDP-glucuronate + ROH <=> UDP + beta-D-Glucuronoside (R01383, EC 2.4.1.17). Catalysed by glucuronosyltransferase: 116070579, 116070582, 116070584, 116070587, 116071424, 116088731, 116088733, 116104579.
(3) beta-D-Glucuronoside => D-Glucuronate. H2O + beta-D-Glucuronoside <=> D-Glucuronate + Alcohol (R01478, EC 3.2.1.31). Catalysed by beta-glucuronidase: Gusb (116068489); klotho: Kl (116071076).
(4) D-Glucuronate <=> L-Gulonate. L-Gulonate + NADP+ <=> D-Glucuronate + NADPH + H+ (R01481, EC 1.1.1.2). Catalysed by alcohol dehydrogenase (NADP+): Akr1a1 (116096475).
(5) L-Gulonate <=> 3-Dehydro-L-gulonate. L-Gulonate + NAD+ <=> 3-Dehydro-L-gulonate + NADH + H+ (R02640, EC 1.1.1.45). Catalysed by L-gulonate 3-dehydrogenase: Cryl1 (116084687).
(6) 3-Dehydro-L-gulonate <=> L-Xylulose. Reaction R01905. No gene is listed for this step.
(7) L-Xylulose <=> Xylitol. Xylitol + NADP+ <=> L-Xylulose + NADPH + H+ (R01904, EC 1.1.1.10). Catalysed by L-xylulose reductase: Dcxr (116078553).
(8) Xylitol <=> D-Xylulose. Xylitol + NAD+ <=> D-Xylulose + NADH + H+ (R01896, EC 1.1.1.14). Catalysed by L-iditol 2-dehydrogenase: Sord (116090823).
(9) D-Xylulose <=> D-Xylulose 5-phosphate. ATP + D-Xylulose <=> ADP + D-Xylulose 5-phosphate (R01639, EC 2.7.1.17). Catalysed by xylulokinase: Xylb (116073117).

## Further reactions
- D-Glucose 1-phosphate => UDP-glucose. UTP + D-Glucose 1-phosphate <=> Diphosphate + UDP-glucose (R00289, EC 2.7.7.9). Catalysed by UTP--glucose-1-phosphate uridylyltransferase: Ugp2 (116069662).
- Xylitol <=> D-Xylose. Xylitol + NADP+ <=> D-Xylose + NADPH + H+ (R01431, EC 1.1.1.21). Catalysed by aldehyde reductase: Akr1b1 (116098701), 116098704, 116098705, 116098706.
- D-Xylose => D-Xylonolactone. D-Xylose + NADP+ <=> D-Xylonolactone + NADPH + H+ (R01430, EC 1.1.1.179). Catalysed by dihydrodiol dehydrogenase / D-xylose 1-dehydrogenase (NADP): Dhdh (116102207).
- D-Ribulose 5-phosphate <=> D-Xylulose 5-phosphate (R01529, EC 5.1.3.1). Catalysed by ribulose-phosphate 3-epimerase: Rpe (116088525), 116099009.
- D-Ribulose <=> D-Ribulose 5-phosphate. ATP + D-Ribulose <=> ADP + D-Ribulose 5-phosphate (R01526, EC 2.7.1.47). Catalysed by D-ribulokinase: Fggy (116096247).
- L-Arabitol <=> L-Arabinose. L-Arabitol + NAD+ <=> L-Arabinose + NADH + H+ (R01758, EC 1.1.1.21). Catalysed by aldehyde reductase: Akr1b1, 116098704, 116098705, 116098706.
- L-Arabitol <=> L-Arabinose. L-Arabitol + NADP+ <=> L-Arabinose + NADPH + H+ (R01759, EC 1.1.1.21). Catalysed by aldehyde reductase: Akr1b1, 116098704, 116098705, 116098706.
- D-Ribitol 5-phosphate <=> CDP-ribitol. CTP + D-Ribitol 5-phosphate <=> Diphosphate + CDP-ribitol (R02921, EC 2.7.7.40). Catalysed by D-ribitol-5-phosphate cytidylyltransferase: Crppa (116079714).

This pathway is Pentose and glucuronate interconversions - Mastomys coucha (southern multimammate mouse).
KEGG pathway mcoc00040
Class: Metabolism > Carbohydrate metabolism

## Modules complete in this genome
- Ascorbate biosynthesis, animals, glucose-1P => ascorbate (M00129)
- Glucuronate pathway (uronate pathway) (M00014)
